Organism: Pseudomonas frederiksbergensis. Proteins placed by automatic annotation (unreviewed entries).

Member: cytochrome-c oxidase (EC 7.1.1.9). Genes: BLL42_04485 (A0A1J0EGI4), BLL42_04465 (A0A1J0EGR7), BLL42_13505 (A0A1J0EKN0), BLL42_25340 (A0A1J0EU73), BK666_27070 (A0A423JQE6), BK666_19380 (A0A423JZ21), BK666_19400 (A0A423JZ57), BK666_22515 (A0A423KE42)
  4 Fe(II)-[cytochrome c] + O2 + 8 H(+)(in) = 4 Fe(III)-[cytochrome c] + 2 H2O + 4 H(+)(out) [RHEA:11436]
Other members. Genes: BLL42_04480 (A0A1J0EG96), BLL42_04500 (A0A1J0EGG7), BK666_19365 (A0A423JZ35), BK666_19385 (A0A423JZ79)

Pathway: oxidative phosphorylation (energy metabolism) in Pseudomonas frederiksbergensis.
